Organism: Prochlorococcus marinus subsp. pastoris str. CCMP1986. Proteins placed by automatic annotation (unreviewed entries).

Member: 9,9'-di-cis-zeta-carotene desaturase (EC 1.3.5.6). Genes: crtQ (PMM0115, Q7V3G0)
  9,9'-di-cis-zeta-carotene + 2 a quinone = 7,7',9,9'-tetra-cis-lycopene + 2 a quinol [RHEA:30955]
Other members. Genes: pds:crtD (PMM0144, Q7V3D2)

Pathway: lycopene biosynthesis (carotenoid biosynthesis) in Prochlorococcus marinus subsp. pastoris str. CCMP1986.
